Organism: Zafaria cholistanensis. Proteins placed by automatic annotation (unreviewed entries).

Member: UDP-N-acetylglucosamine diphosphorylase (EC 2.7.7.23); glucosamine-1-phosphate N-acetyltransferase (EC 2.3.1.157). Genes: glmU (NCCP1664_11830, A0A5A7NQ60)
  N-acetyl-alpha-D-glucosamine 1-phosphate + UTP + H(+) = UDP-N-acetyl-alpha-D-glucosamine + diphosphate [RHEA:13509]
  alpha-D-glucosamine 1-phosphate + acetyl-CoA = N-acetyl-alpha-D-glucosamine 1-phosphate + CoA + H(+) [RHEA:13725]

Pathway: LPS lipid A biosynthesis (bacterial outer membrane biogenesis) in Zafaria cholistanensis.
